Organism: Durio zibethinus
Source: MapMan bin assignment (PLAZA 5.0)

Genes assigned to this bin (3):
- Duzib052G0899
- Duzib132G0055
- Duzib248G0306

MapMan bin: Protein biosynthesis > ribosome biogenesis > small ribosomal subunit (SSU) > SSU proteome > component RPS29
Identifier: 17.1.3.1.31
Parent bin: Protein biosynthesis > ribosome biogenesis > small ribosomal subunit (SSU) > SSU proteome
